One subsystem of Path2Models BMID000000141997, a genome-scale metabolic model of Cryptococcus neoformans var. neoformans serotype D (strain B-3501A): 35 reactions and 35 genes.
The model assigns no subsystems; reactions are grouped by the KEGG pathway of their KEGG reaction, so a group may be only a fragment of its pathway. Arrows are two-way because the pipeline did not curate directions.

1. succinyl-CoA:acetoacetate CoA-transferase, EC 2.8.3.5
   acetoacetate + succinyl-CoA(5-) <=> acetoacetyl-CoA(4-) + succinate(2-)  (intracellular)
   Genes: CNBI0970

2. Acetyl-CoA:acetyl-CoA C-acetyltransferase, EC 2.3.1.16, 2.3.1.9
   CoA + acetoacetyl-CoA(4-) <=> 2 acetyl-CoA(4-)  (intracellular)
   Genes: CNBC1890

3. acetyl-CoA:acetoacetyl-CoA C-acetyltransferase (thioester-hydrolysing, carboxymethyl-forming), EC 2.3.3.10, 4.1.3.5
   H(+) + CoA + (3S)-3-hydroxy-3-methylglutaryl-CoA(5-) <=> acetoacetyl-CoA(4-) + H2O + acetyl-CoA(4-)  (intracellular)
   Genes: CNBC2090 or CNBG2100

4. (S)-3-hydroxy-3-methylglutaryl-CoA acetoacetate-lyase (acetyl-CoA-forming), EC 4.1.3.4
   acetoacetate + acetyl-CoA(4-) <=> (3S)-3-hydroxy-3-methylglutaryl-CoA(5-)  (intracellular)
   Genes: CNBC7020

5. (S)-3-Hydroxy-3-methylglutaryl-CoA hydro-lyase (trans-3-methylglutaconyl-CoA-forming), EC 4.2.1.18
   H2O + 3-methylglutaconyl-CoA <=> (3S)-3-hydroxy-3-methylglutaryl-CoA(5-)  (intracellular)
   Genes: CNBA3190

6. acetyl-CoA:propanoyl-CoA 2-C-acetyltransferase, EC 2.3.1.16, 2.3.1.9
   CoA + 2-methylacetoacetyl-CoA(4-) <=> acetyl-CoA(4-) + propionyl-CoA(4-)  (intracellular)
   Genes: CNBA4520 or CNBA4880

7. (S)-Methylmalonate semialdehyde:NAD+ oxidoreductase (CoA-propanoylating), EC 1.2.1.27
   CoA + NAD(+) + (S)-methylmalonate semialdehyde <=> NADH(2-) + CO(2) + propionyl-CoA(4-)  (intracellular)
   Genes: CNBD4330 or CNBH1870

8. R07603, EC 1.2.4.4
   2 H(+) + (S)-3-methyl-2-oxovalerate + Thiamine diphosphate <=> CO(2) + 2-Methyl-1-hydroxybutyl-TPP  (intracellular)
   Genes: CNBA3660 or CNBE2640 or CNBA4470 or CNBD0550

9. R07604, EC 1.2.4.4
   H(+) + [Dihydrolipoyllysine-residue (2-methylpropanoyl)transferase] S-(2-methylbutanoyl)dihydrolipoyllysine + Thiamine diphosphate <=> 2-Methyl-1-hydroxybutyl-TPP + Enzyme N6-(lipoyl)lysine  (intracellular)
   Genes: CNBA3660 or CNBE2640 or CNBA4470 or CNBD0550

10. enzyme N6-(dihydrolipoyl)lysine:NAD+ oxidoreductase, EC 1.8.1.4
   H(+) + NADH(2-) + Enzyme N6-(lipoyl)lysine <=> dihydrolipoylprotein + NAD(+)  (intracellular)
   Genes: CNBD0550 or CNBB4000 or CNBB4720 or CNBA3660 or CNBA4470 or CNBE2640 or CNBD3910 or CNBF0450 or CNBI1220 or CNBJ2540

11. (S)-2-methylbutanoyl-CoA:enzyme N6-(dihydrolipoyl)lysine S-(2-methylbutanoyl)transferase, EC 2.3.1.168
   dihydrolipoylprotein + 2-methylbutanoyl-CoA <=> CoA + [Dihydrolipoyllysine-residue (2-methylpropanoyl)transferase] S-(2-methylbutanoyl)dihydrolipoyllysine  (intracellular)
   Genes: CNBA4470 or CNBA3660 or CNBD0550 or CNBE2640

12. 2-methylpropanoyl-CoA:enzyme N6-(dihydrolipoyl)lysine S-(2-methylpropanoyl)transferase, EC 2.3.1.168
   dihydrolipoylprotein + isobutyryl-CoA <=> CoA + [Dihydrolipoyllysine-residue (2-methylpropanoyl)transferase] S-(2-methylpropanoyl)dihydrolipoyllysine  (intracellular)
   Genes: CNBA4470

13. R07600, EC 1.2.4.4
   H(+) + [Dihydrolipoyllysine-residue (2-methylpropanoyl)transferase] S-(2-methylpropanoyl)dihydrolipoyllysine + Thiamine diphosphate <=> 2-Methyl-1-hydroxypropyl-TPP + Enzyme N6-(lipoyl)lysine  (intracellular)
   Genes: CNBA3660 or CNBE2640

14. R07599, EC 1.2.4.4
   2 H(+) + 3-methyl-2-oxobutanoate + Thiamine diphosphate <=> CO(2) + 2-Methyl-1-hydroxypropyl-TPP  (intracellular)
   Genes: CNBA3660 or CNBE2640

15. R07601, EC 1.2.4.4
   2 H(+) + 4-methyl-2-oxopentanoate + Thiamine diphosphate <=> CO(2) + 3-Methyl-1-hydroxybutyl-TPP  (intracellular)
   Genes: CNBA3660 or CNBE2640

16. R07602, EC 1.2.4.4
   H(+) + [Dihydrolipoyllysine-residue (2-methylpropanoyl)transferase] S-(3-methylbutanoyl)dihydrolipoyllysine + Thiamine diphosphate <=> 3-Methyl-1-hydroxybutyl-TPP + Enzyme N6-(lipoyl)lysine  (intracellular)
   Genes: CNBA3660 or CNBE2640

17. 3-methylbutanoyl-CoA:enzyme N6-(dihydrolipoyl)lysine S-(3-methylbutanoyl)transferase, EC 2.3.1.168
   dihydrolipoylprotein + isovaleryl-CoA <=> CoA + [Dihydrolipoyllysine-residue (2-methylpropanoyl)transferase] S-(3-methylbutanoyl)dihydrolipoyllysine  (intracellular)
   Genes: CNBA4470

18. 3-Hydroxy-2-methylpropanoate:NAD+ oxidoreductase, EC 1.1.1.31, 1.1.1.35
   3-hydroxy-2-isobutyrate + NAD(+) <=> H(+) + NADH(2-) + (S)-methylmalonate semialdehyde  (intracellular)
   Genes: CNBC3610 or CNBH2290 or CNBL0440

19. (S)-Methylmalonate semialdehyde:NAD+ oxidoreductase, EC 1.2.1.3
   H2O + NAD(+) + (S)-methylmalonate semialdehyde <=> 2 H(+) + NADH(2-) + methylmalonate(2-)  (intracellular)
   Genes: CNBA6940 or CNBF0940 or CNBI1750

20. (2S,3S)-3-hydroxy-2-methylbutanoyl-CoA:NAD+ oxidoreductase, EC 1.1.1.178, 1.1.1.35
   H(+) + NADH(2-) + 2-methylacetoacetyl-CoA(4-) <=> (2S,3S)-3-hydroxy-2-methylbutanoyl-CoA(4-) + NAD(+)  (intracellular)
   Genes: CNBC3610 or CNBH2290 or CNBL0440

21. (2S,3S)-3-Hydroxy-2-methylbutanoyl-CoA hydro-liase, EC 4.2.1.17
   H2O + 2-methylbut-2-enoyl-CoA <=> (2S,3S)-3-hydroxy-2-methylbutanoyl-CoA(4-)  (intracellular)
   Genes: CNBH0240

22. L-leucine:NAD+ oxidoreductase (deaminating), EC 1.4.1.9
   H(+) + NADH(2-) + NH4(+) + 4-methyl-2-oxopentanoate <=> L-leucine zwitterion + H2O + NAD(+)  (intracellular)
   Genes: CNBN0970

23. L-Leucine:2-oxoglutarate aminotransferase, EC 2.6.1.42, 2.6.1.6, 2.6.1.67
   4-methyl-2-oxopentanoate + L-glutamate <=> L-leucine zwitterion + 2-oxoglutarate  (intracellular)
   Genes: CNBN0970

24. L-Valine:2-oxoglutarate aminotransferase, EC 2.6.1.42, 2.6.1.6
   3-methyl-2-oxobutanoate + L-glutamate <=> L-valine zwitterion + 2-oxoglutarate  (intracellular)
   Genes: CNBN0970

25. L-Isoleucine:2-oxoglutarate aminotransferase, EC 2.6.1.42, 2.6.1.67
   2-oxoglutarate + L-isoleucine zwitterion <=> (S)-3-methyl-2-oxovalerate + L-glutamate  (intracellular)
   Genes: CNBN0970

26. L-Isoleucine:oxygen oxidoreductase (deaminating), EC 1.4.3.2
   H2O + L-isoleucine zwitterion + dioxygen <=> NH4(+) + hydrogen peroxide + (S)-3-methyl-2-oxovalerate  (intracellular)
   Genes: CNBN0970

27. L-Valine:NAD+ oxidoreductase(deaminating), EC 1.4.1.23, 1.4.1.9
   H(+) + NADH(2-) + NH4(+) + 3-methyl-2-oxobutanoate <=> L-valine zwitterion + H2O + NAD(+)  (intracellular)
   Genes: CNBN0970

28. L-3-amino-isobutanoate:2-oxoglutarate aminotransferase, EC 2.6.1.22
   2-oxoglutarate + (S)-3-aminoisobutyric acid zwitterion <=> L-glutamate + (S)-methylmalonate semialdehyde  (intracellular)
   Genes: CNBD4320 or CNBE1800

29. 3-Methylcrotonoyl-CoA:carbon-dioxide ligase (ADP-forming), EC 6.4.1.4
   H(+) + ADP + phosphate + 3-methylglutaconyl-CoA <=> ATP + 3-methylbut-2-enoyl-CoA + bicarbonate  (intracellular)
   Genes: CNBC5340

30. 3-Hydroxyisopentyl-CoA hydro-lyase, EC 4.2.1.17
   H2O + 3-methylbut-2-enoyl-CoA <=> 3-hydroxyisovaleryl-CoA  (intracellular)
   Genes: CNBH0240

31. 3-methylbutanoyl-CoA:(acceptor) 2,3-oxidoreductase, EC 1.3.8.4, 1.3.8.7, 1.3.99.10, 1.3.99.3
   H(+) + isovaleryl-CoA + FAD <=> H(+) + FADH2 + 3-methylbut-2-enoyl-CoA  (intracellular)
   Genes: CNBA4160 or CNBJ2270 or CNBK2940

32. (S)-3-Hydroxyisobutyryl-CoA hydro-lyase, EC 4.2.1.17
   H2O + methacrylyl-CoA <=> (S)-3-hydroxyisobutyryl-CoA  (intracellular)
   Genes: CNBH0240

33. (S)-3-Hydroxyisobutyryl-CoA hydrolase, EC 3.1.2.4
   H2O + (S)-3-hydroxyisobutyryl-CoA <=> H(+) + CoA + 3-hydroxy-2-isobutyrate  (intracellular)
   Genes: CNBA2830

34. 2-methylpropanoyl-CoA:(acceptor) 2,3-oxidoreductase, EC 1.3.8.1, 1.3.8.7, 1.3.99.-, 1.3.99.12
   AH2 + methacrylyl-CoA <=> isobutyryl-CoA + an oxidized electron acceptor  (intracellular)
   Genes: CNBJ2270 or CNBK2940

35. (S)-2-methylbutanoyl-CoA:acceptor 2,3-oxidoreductase, EC 1.3.8.1, 1.3.8.7, 1.3.99.12, 1.3.99.2, 1.3.99.3
   AH2 + 2-methylbut-2-enoyl-CoA <=> 2-methylbutanoyl-CoA + an oxidized electron acceptor  (intracellular)
   Genes: CNBJ2270 or CNBK2940

Genes: CNBD0550, CNBB4000, CNBB4720, CNBA3660, CNBA4470, CNBE2640, CNBD3910, CNBF0450, CNBI1220, CNBJ2540, CNBC1890, CNBC2090, CNBG2100, CNBC7020, CNBI0970, CNBA3190, CNBC5340, CNBH0240, CNBA4160, CNBJ2270, CNBK2940, CNBN0970, CNBA4520, CNBA4880, CNBC3610, CNBH2290, CNBL0440, CNBA6940, CNBF0940, CNBI1750, CNBD4330, CNBH1870, CNBD4320, CNBE1800, CNBA2830

Subsystem: Valine, leucine and isoleucine degradation